MapMan bin: Cell cycle organisation > mitosis and meiosis > metaphase to anaphase transition > Anaphase-Promoting Complex/Cyclosome (APC/C)-dependent ubiquitination > APC/C E3 ubiquitin protein ligase complex > catalytic core subcomplex
Species: Petunia axillaris
Database: MapMan bin assignment (PLAZA 5.0)
Identifier: 13.3.3.1.1.3
Parent bin: Cell cycle organisation > mitosis and meiosis > metaphase to anaphase transition > Anaphase-Promoting Complex/Cyclosome (APC/C)-dependent ubiquitination > APC/C E3 ubiquitin protein ligase complex
Child terms with annotated genes: Cell cycle organisation > mitosis and meiosis > metaphase to anaphase transition > Anaphase-Promoting Complex/Cyclosome (APC/C)-dependent ubiquitination > APC/C E3 ubiquitin protein ligase complex > catalytic core subcomplex > scaffold component APC2 (1); Cell cycle organisation > mitosis and meiosis > metaphase to anaphase transition > Anaphase-Promoting Complex/Cyclosome (APC/C)-dependent ubiquitination > APC/C E3 ubiquitin protein ligase complex > catalytic core subcomplex > component APC10 (1)

Cell cycle organisation > mitosis and meiosis > metaphase to anaphase transition > Anaphase-Promoting Complex/Cyclosome (APC/C)-dependent ubiquitination > APC/C E3 ubiquitin protein ligase complex > catalytic core subcomplex > scaffold component APC2 (1):
Peaxi162Scf00222g00716

Cell cycle organisation > mitosis and meiosis > metaphase to anaphase transition > Anaphase-Promoting Complex/Cyclosome (APC/C)-dependent ubiquitination > APC/C E3 ubiquitin protein ligase complex > catalytic core subcomplex > component APC10 (1):
Peaxi162Scf00008g03525
